KBase model GCF_001660045.1: Glyoxylate and dicarboxylate metabolism
Organism: Streptomyces parvulus
10 reactions and 21 genes.
The model file names no subsystems; reactions are grouped by the subsystem or pathway that their identifiers have in BiGG, VMH, KEGG or MetaCyc, so a group may be only a fragment of its pathway.

1. (R)-Glycerate:NAD+ oxidoreductase (rxn01280_c0), EC 1.1.1.60
   NAD + Glycerate ⇌ NADH + H+ + Tartronate semialdehyde  (cytosol)
   Genes: Spa2297_RS26300

2. hydroxypyruvate aldose-ketose-isomerase (rxn01015_c0), EC 5.3.1.22
   Hydroxypyruvate ⇌ Tartronate semialdehyde  (cytosol)
   Genes: Spa2297_RS26305

3. (R)-Glycerate:NADP+ oxidoreductase (rxn01281_c0), EC 1.1.1.60
   NADP + Glycerate ⇌ NADPH + H+ + Tartronate semialdehyde  (cytosol)
   Genes: Spa2297_RS26300

4. (R)-3-Hydroxybutanoyl-CoA:NADP+ oxidoreductase (rxn01453_c0), EC 1.1.1.36
   NADP + (R)-3-Hydroxybutanoyl-CoA ⇌ NADPH + H+ + Acetoacetyl-CoA  (cytosol)
   Genes: fabG and fabG

5. hydrogen-peroxide:hydrogen-peroxide oxidoreductase (rxn00006_c0), EC 1.11.1.21, 1.11.1.6
   2 H2O2 → 2 H2O + O2  (cytosol)
   Genes: Spa2297_RS26295 and katG and Spa2297_RS00890 and Spa2297_RS22010

6. 4-hydroxy-2-oxoglutarate glyoxylate-lyase (pyruvate-forming) (rxn00328_c0), EC 4.1.3.16, 4.1.3.42
   4-Hydroxy-2-oxoglutarate ⇌ Pyruvate + Glyoxalate  (cytosol)
   Genes: Spa2297_RS29440 and eda

7. aldehyde dehydrogenase (glyoxylate, NAD) (rxn05734_c0)
   H2O + NAD + Glyoxalate ⇌ NADH + 2 H+ + Oxalate  (cytosol)
   Genes: Spa2297_RS11990 and Spa2297_RS20790 and Spa2297_RS02955 and exaC and Spa2297_RS20795

8. glyoxylate carboxy-lyase (dimerizing; tartronate-semialdehyde-forming) (rxn00010_c0), EC 4.1.1.47
   2 Glyoxalate + H+ → CO2 + Tartronate semialdehyde  (cytosol)
   Genes: gcl

9. 10-Formyltetrahydrofolate amidohydrolase (rxn00691_c0), EC 3.5.1.10
   H2O + 10-Formyltetrahydrofolate → Formate + H+ + Tetrahydrofolate  (cytosol)
   Genes: purU

10. Formate:NAD+ oxidoreductase (rxn00371_c0), EC 1.17.1.9, 1.2.1.2
   NAD + Formate → NADH + CO2  (cytosol)
   Genes: (Spa2297_RS01135 and Spa2297_RS01130 and Spa2297_RS08140 and Spa2297_RS27315) or fdhD